Alanine, aspartate and glutamate metabolism - Staphylococcus xylosus SMQ-121
KEGG pathway sxl00250
Organism: Staphylococcus xylosus SMQ-121 (Prokaryotes > Bacteria > Bacilli > Staphylococcus)
The steps and any description are KEGG's general ones. This genome's genes are matched to them by orthology.
Class: Metabolism > Amino acid metabolism

## GABA (gamma-Aminobutyrate) shunt (module M00027, partly present)
1. L-Glutamate => 4-Aminobutanoate. Reaction R00261. No gene is listed for this step.
2. 4-Aminobutanoate <=> Succinate semialdehyde. 4-Aminobutanoate + 2-Oxoglutarate <=> Succinate semialdehyde + L-Glutamate (R01648, EC 2.6.1.19). Catalysed by 4-aminobutyrate aminotransferase: SXYLSMQ121_0381; 4-aminobutyrate aminotransferase / (S)-3-amino-2-methylpropionate transaminase / 5-aminovalerate transaminase: SXYLSMQ121_0217.
3. Succinate semialdehyde => Succinate. Succinate semialdehyde + NAD+ + H2O <=> Succinate + NADH + H+ (R00713, EC 1.2.1.16). Catalysed by succinate-semialdehyde dehydrogenase / glutarate-semialdehyde dehydrogenase: SXYLSMQ121_0116, SXYLSMQ121_0218. Alternatively: Succinate semialdehyde + NADP+ + H2O <=> Succinate + NADPH + H+ (R00714, EC 1.2.1.16, 1.2.1.79). Catalysed by succinate-semialdehyde dehydrogenase / glutarate-semialdehyde dehydrogenase: SXYLSMQ121_0116, SXYLSMQ121_0218.

## Further reactions
L-Glutamate <=> Ammonia + 2-Oxoglutarate. L-Glutamate + NAD+ + H2O <=> 2-Oxoglutarate + Ammonia + NADH + H+ (R00243, EC 1.4.1.2). Catalysed by glutamate dehydrogenase: SXYLSMQ121_1816, SXYLSMQ121_2173.
L-Glutamate <=> Ammonia + 2-Oxoglutarate. L-Glutamate + NADP+ + H2O <=> 2-Oxoglutarate + Ammonia + NADPH + H+ (R00248, EC 1.4.1.13). Catalysed by glutamate synthase (NADPH) large chain: SXYLSMQ121_2295; glutamate synthase (NADPH) small chain: SXYLSMQ121_2294.
L-Glutamine + 2-Oxoglutarate => L-Glutamate. 2 L-Glutamate + NADP+ <=> L-Glutamine + 2-Oxoglutarate + NADPH + H+ (R00114, EC 1.4.1.13). Catalysed by glutamate synthase (NADPH) large chain: SXYLSMQ121_2295; glutamate synthase (NADPH) small chain: SXYLSMQ121_2294.
L-Glutamate => L-Glutamine. ATP + L-Glutamate + Ammonia <=> ADP + Orthophosphate + L-Glutamine (R00253, EC 6.3.1.2). Catalysed by glutamine synthetase: SXYLSMQ121_0115, SXYLSMQ121_1492.
L-Glutamine => Ammonia + L-Glutamate. L-Glutamine + H2O <=> L-Glutamate + Ammonia (R00256, EC 3.5.1.2, 6.3.5.5). Catalysed by carbamoyl-phosphate synthase large subunit: SXYLSMQ121_1610; carbamoyl-phosphate synthase small subunit: SXYLSMQ121_1611; phosphoribosylformylglycinamidine synthase subunit PurQ / glutaminase: SXYLSMQ121_1724.
L-Glutamine => Carbamoyl phosphate. 2 ATP + L-Glutamine + HCO3- + H2O <=> 2 ADP + Orthophosphate + L-Glutamate + Carbamoyl phosphate (R00575, EC 6.3.5.5). Catalysed by carbamoyl-phosphate synthase large subunit: SXYLSMQ121_1610; carbamoyl-phosphate synthase small subunit: SXYLSMQ121_1611.
2-Oxoglutaramate => 2-Oxoglutarate. 2-Oxoglutaramate + H2O <=> 2-Oxoglutarate + Ammonia (R00269, EC 3.5.1.3). Catalysed by omega-amidase: SXYLSMQ121_0872.
L-Glutamine => D-Glucosamine 6-phosphate. L-Glutamine + D-Fructose 6-phosphate <=> L-Glutamate + D-Glucosamine 6-phosphate (R00768, EC 2.6.1.16). Catalysed by glutamine---fructose-6-phosphate transaminase (isomerizing): SXYLSMQ121_0761.
L-Glutamine => 5-Phosphoribosylamine. 5-Phosphoribosylamine + Diphosphate + L-Glutamate <=> L-Glutamine + 5-Phospho-alpha-D-ribose 1-diphosphate + H2O (R01072, EC 2.4.2.14). Catalysed by amidophosphoribosyltransferase: SXYLSMQ121_1722.
(S)-1-Pyrroline-5-carboxylate <=> L-Glutamate. (S)-1-Pyrroline-5-carboxylate + NAD+ + 2 H2O <=> L-Glutamate + NADH + H+ (R00707, EC 1.2.1.88). Catalysed by 1-pyrroline-5-carboxylate dehydrogenase: SXYLSMQ121_0342.
(S)-1-Pyrroline-5-carboxylate <=> L-Glutamate. (S)-1-Pyrroline-5-carboxylate + NADP+ + 2 H2O <=> L-Glutamate + NADPH + H+ (R00708, EC 1.2.1.88). Catalysed by 1-pyrroline-5-carboxylate dehydrogenase: SXYLSMQ121_0342.
Pyruvate => L-Alanine. L-Alanine + NAD+ + H2O <=> Pyruvate + Ammonia + NADH + H+ (R00396, EC 1.4.1.1). Catalysed by alanine dehydrogenase: SXYLSMQ121_1095.
2-Oxosuccinamate => Oxaloacetate. 2-Oxosuccinamate + H2O <=> Oxaloacetate + Ammonia (R00348, EC 3.5.1.3). Catalysed by omega-amidase: SXYLSMQ121_0872.
L-Asparagine => L-Aspartate. L-Asparagine + H2O <=> L-Aspartate + Ammonia (R00485, EC 3.5.1.1). Catalysed by L-asparaginase: SXYLSMQ121_1308.
L-Aspartate => N6-(1,2-Dicarboxyethyl)-AMP. GTP + IMP + L-Aspartate <=> GDP + Orthophosphate + N6-(1,2-Dicarboxyethyl)-AMP (R01135, EC 6.3.4.4). Catalysed by adenylosuccinate synthase: SXYLSMQ121_0017.
N6-(1,2-Dicarboxyethyl)-AMP => Fumarate. N6-(1,2-Dicarboxyethyl)-AMP <=> Fumarate + AMP (R01083, EC 4.3.2.2). Catalysed by adenylosuccinate lyase: SXYLSMQ121_0919.
L-Aspartate => N-Carbamoyl-L-aspartate. Carbamoyl phosphate + L-Aspartate <=> Orthophosphate + N-Carbamoyl-L-aspartate (R01397, EC 2.1.3.2). Catalysed by aspartate carbamoyltransferase catalytic subunit: SXYLSMQ121_1613.
L-Aspartate => N-(L-Arginino)succinate. ATP + L-Citrulline + L-Aspartate <=> AMP + Diphosphate + N-(L-Arginino)succinate (R01954, EC 6.3.4.5). Catalysed by argininosuccinate synthase: SXYLSMQ121_1813.
N-(L-Arginino)succinate => Fumarate. N-(L-Arginino)succinate <=> Fumarate + L-Arginine (R01086, EC 4.3.2.1). Catalysed by argininosuccinate lyase: SXYLSMQ121_1814.

## Compounds on the reference map, across all species
Ammonia; Pyruvate; L-Glutamate; 2-Oxoglutarate; Oxaloacetate; L-Alanine; Succinate; L-Aspartate; L-Glutamine; Fumarate; L-Asparagine; Citrate; Carbamoyl phosphate; Succinate semialdehyde; 4-Aminobutanoate; D-Glucosamine 6-phosphate; D-Aspartate; N-Carbamoyl-L-aspartate; 2-Oxoglutaramate; N-Acetyl-L-aspartate; 2-Oxosuccinamate; 5-Phosphoribosylamine; N-(L-Arginino)succinate; N6-(1,2-Dicarboxyethyl)-AMP; (S)-1-Pyrroline-5-carboxylate; N-Acetylaspartylglutamate; beta-Citryl-L-glutamate; N-Acetylaspartylglutamylglutamate

## Related pathways
Glycolysis / Gluconeogenesis; Citrate cycle (TCA cycle); Arginine biosynthesis; Purine metabolism; Pyrimidine metabolism; Glycine, serine and threonine metabolism; Monobactam biosynthesis; Lysine biosynthesis; Arginine and proline metabolism; Histidine metabolism; beta-Alanine metabolism; Cyanoamino acid metabolism; D-Amino acid metabolism; Glutathione metabolism; Amino sugar and nucleotide sugar metabolism; Pyruvate metabolism; Glyoxylate and dicarboxylate metabolism; Butanoate metabolism; C5-Branched dibasic acid metabolism; Nicotinate and nicotinamide metabolism; Pantothenate and CoA biosynthesis; Porphyrin metabolism; Nitrogen metabolism
